Galactose metabolism in Ochrobactrum soli

Class: Carbohydrate metabolism. Proteins placed by automatic annotation (unreviewed entries).

Member: UDP-glucose 4-epimerase (EC 5.1.3.2). Genes: galE (HKX02_08925, A0A849KLC7), galE (HKX02_09255, A0A849KST5)
  UDP-alpha-D-glucose = UDP-alpha-D-galactose [RHEA:22168]
